Pathway: Protein processing in endoplasmic reticulum - Theileria annulata
KEGG pathway tan04141
Organism: Theileria annulata (Eukaryotes > Protists > Alveolates > Apicomplexans)
Genes are placed on KEGG's reference pathway by orthology. The organism may not use every step.
Class: Genetic Information Processing > Folding, sorting and degradation

Interactions and regulation (reference wiring, genes placed by orthology)
  Key: -> activation, -| inhibition, => induced expression, =| repressed expression, --- binding, -+- dissociation, ..> indirect effect, -/- lost interaction, ... state change.
  TA02565 [SEC13]/TA06395 [SEC31] --- TA14650 [SEC23]/TA20050 [SEC24]/TA21015 [SEC24]; TA08955 [SAR1]
  TA04395 [ERO1L] -> TA06075 [PDIA6]
  TA03810 [NSFL1C] --- TA06500 [VCP]
  TA13880 [NPLOC4] --- TA06500 [VCP]; TA13670 [UFD1]/TA16520 [UFD1]

Genes
  TA17425: pre-protein translocase (SEC61 homologue), putative [K10956]
  TA06240: protein-transport (SEC61 homologue), beta subunit, putative [K09481]
  TA04175: protein translocation complex subunit (SEC61 gamma chain), putative [K07342]
  TA12935: translocation protein (SEC62 homologue), putative [K12275]
  TA13480: DNAJ-like sec63 homologue, putative [K09540]
  TA20640: HSP70 chaperone, putative [K09486]
  TA10500: heat-shock (HSP70 homologue) protein, putative [K09490; EC 5.6.1.10]
  TA06470: chaperone protein (HSP90 homologue), putative [K09487]
  TA08955: small GTPase, putative [K07953; EC 3.6.5.-]
  TA02565: transport protein (SEC13 homologue), putative [K14004]
  TA06395: hypothetical protein, conserved [K14005]
  TA14650: protein transport protein (SEC23 homologue), putative [K14006]
  TA20050: protein transport protein sec24-like, putative [K14007]
  TA21015: protein transport protein sec24-like, putative [K14007]
  TA06075: protein disulfide isomerase (thioredoxin), putative [K09584; EC 5.3.4.1]
  TA04395: oxidoreductin, putative [K10950; EC 1.8.4.-]
  TA10110: hypothetical protein, conserved [K13989]
  TA11460: hypothetical protein, conserved [K13989]
  TA03810: hypothetical protein, conserved [K14012]
  TA06500: transitional endoplasmic reticulum ATPase (CDC48 homologue), putative [K13525]
  TA13880: hypothetical protein, conserved [K14015]
  TA13670: ubiquitin fusion degradation protein (UFD1 homologue), putative [K14016]
  TA16520: ubiquitin-fusion degradation pathway component, UFD1 homologue, putative [K14016]
  TA11610: heat shock 70 kDa protein [K03283]
  TA19760: DNAJ protein, putative [K09502]
  TA05980: molecular chaperone, putative [K09503]
  TA16620: DnaJ-like molecular chaperone, putative [K09518]
  TA12105: heat shock protein 90, putative [K04079]
  TA13295: hypothetical protein, conserved [K09562]
  TA09395: small heat-shock (HSP) protein, putative [K13993]
  TA12235: hypothetical protein, conserved [K14018]
  TA06130: DNA repair protein (RAD23 homologue), putative [K10839]
  TA16530: ubiquitin-related chaperonin, putative [K04523]
  TA12030: hypothetical protein, conserved [K11863; EC 3.4.22.-]
  TA20250: hypothetical protein [K11863; EC 3.4.22.-]
  TA05765: ubiquitination-mediated degradation component, putative [K10597; EC 2.3.2.27]
  TA06015: eukaryotic translation initiation factor 2 alpha subunit, putative [K03237]
  TA10690: ubiquitin-conjugating enzyme E2, putative [K10575; EC 2.3.2.23]
  TA02935: hypothetical protein, conserved [K10601; EC 2.3.2.27]
  TA21335: hypothetical protein, conserved [K09561; EC 2.3.2.27]
  TA04605: ubiquitin-conjugating enzyme E2, putative [K06689; EC 2.3.2.23]
  TA10565: hypothetical protein, conserved [K03868; EC 2.3.2.32]
  TA03425: sulfur metabolism negative regulator, putative [K03094]
